A KEGG organism pathway
Organism: Dipodomys merriami (Merriam's kangaroo rat) (Eukaryotes > Animals > Mammals > Rodents)
The steps and any description are KEGG's general ones. This genome's genes are matched to them by orthology.
Only part of this genome's gene assignments is listed here.

[Interactions and regulation (reference wiring, genes placed by orthology)]
  The complex of Eea1 + Rab5a/Rab5b/Rab5c binds Pik3c3.
  The complex of Dync1h1/Dync1i1/Dync1i2 + Rab7b/138806614 [RAB7A] + Rilp binds the complex of 138840327 [TUBA]/138840336 [TUBA] + Tubb3 group (Tubb3, Tubb6, 138805391 [TUBB], 138810927 [TUBB], 138814870 [TUBB], 138819623 [TUBB]).
  138840327 [TUBA]/138840336 [TUBA] binds Tubb3 group.

[Genes]
  Pik3c3 (138832024): phosphatidylinositol 3-kinase [K00914; EC 2.7.1.137]
  Pikfyve (138824467): 1-phosphatidylinositol-3-phosphate 5-kinase [K00921; EC 2.7.1.150]
  Pik3ca (138806468): phosphatidylinositol-4,5-bisphosphate 3-kinase catalytic subunit alpha/beta/delta [K00922; EC 2.7.1.153]
  Pik3cb (138816015): phosphatidylinositol-4,5-bisphosphate 3-kinase catalytic subunit alpha/beta/delta [K00922; EC 2.7.1.153]
  138827160: phosphatidylinositol-4,5-bisphosphate 3-kinase catalytic subunit alpha/beta/delta [K00922; EC 2.7.1.153]
  Pik3cd (138838149): phosphatidylinositol-4,5-bisphosphate 3-kinase catalytic subunit alpha/beta/delta [K00922; EC 2.7.1.153]
  138817863: leukocyte elastase [K01327; EC 3.4.21.37]
  Ctsb (138823427): cathepsin B [K01363; EC 3.4.22.1]
  138834625: procathepsin L-like isoform X1 [K01365; EC 3.4.22.15]
  138834630: procathepsin L-like isoform X1 [K01365; EC 3.4.22.15]
  138821504: cathepsin K [K01371; EC 3.4.22.38]
  Ctsd (138818762): cathepsin D [K01379; EC 3.4.23.5]
  138819690: dynamin-3 isoform X1 [K01528; EC 3.6.5.5]
  Atp6v1h (138805720): V-type H+-transporting ATPase subunit H [K02144]
  Atp6v1a (138832357): V-type H+-transporting ATPase subunit A [K02145; EC 7.1.2.2]
  Atp6v0d2 (138805829): V-type H+-transporting ATPase subunit d [K02146]
  138806998: V-type H+-transporting ATPase subunit d [K02146]
  138815412: V-type H+-transporting ATPase subunit d [K02146]
  Atp6v1b1 (138804615): V-type H+-transporting ATPase subunit B [K02147]
  Atp6v1b2 (138823329): V-type H+-transporting ATPase subunit B [K02147]
  Atp6v1c1 (138805920): V-type H+-transporting ATPase subunit C [K02148]
  Atp6v1c2 (138822474): V-type H+-transporting ATPase subunit C [K02148]
  138809399: V-type H+-transporting ATPase subunit D [K02149]
  Atp6v1d (138833265): V-type H+-transporting ATPase subunit D [K02149]
  138816392: V-type H+-transporting ATPase subunit E [K02150]
  138817909: V-type H+-transporting ATPase subunit E [K02150]
  Atp6v1e2 (138829035): V-type H+-transporting ATPase subunit E [K02150]
  Atp6v1f (138809776): V-type H+-transporting ATPase subunit F [K02151]
  138819062: V-type H+-transporting ATPase subunit G [K02152]
  Atp6v1g1 (138820612): V-type H+-transporting ATPase subunit G [K02152]
  Atp6v1g2 (138828253): V-type H+-transporting ATPase subunit G [K02152]
  Atp6v1g3 (138841031): V-type H+-transporting ATPase subunit G [K02152]
  Atp6v0e2 (138809922): V-type H+-transporting ATPase subunit e [K02153]
  Atp6v0e1 (138820207): V-type H+-transporting ATPase subunit e [K02153]
  Atp6v0a4 (138809838): V-type H+-transporting ATPase subunit a [K02154]
  Tcirg1 (138818790): V-type H+-transporting ATPase subunit a [K02154]
  Atp6v0a2 (138828750): V-type H+-transporting ATPase subunit a [K02154]
  Atp6v0a1 (138830988): V-type H+-transporting ATPase subunit a [K02154]
  138825460: V-type proton ATPase 16 kDa proteolipid subunit c [K02155]
  Pik3r3 (138803392): phosphoinositide-3-kinase regulatory subunit alpha/beta/delta [K02649]
  Pik3r2 (138817677): phosphoinositide-3-kinase regulatory subunit alpha/beta/delta [K02649]
  Pik3r1 (138832963): phosphoinositide-3-kinase regulatory subunit alpha/beta/delta [K02649]
  Atp6ap1 (138839965): V-type H+-transporting ATPase S1 subunit [K03662]
  C3 (138817686): complement component 3 [K03990]
  138825696: mannose-binding lectin [K03991]
  Mbl2 (138826086): mannose-binding lectin [K03991]
  Cd14 (138837409): monocyte differentiation antigen CD14 [K04391]
  Rac1 (138834790): Ras-related C3 botulinum toxin substrate 1 [K04392]
  Dctn1 (138804654): dynactin 1 [K04648]
  Cftr (138809739): (RefSeq) cystic fibrosis transmembrane conductance regulator [K05031; EC 5.6.1.6]
  138823091: neutrophil defensin 3-like [K05230]
  Tlr1 (138820570): toll-like receptor 1 [K05398]
  Tap1 (138828187): (RefSeq) antigen peptide transporter 1 [K05653; EC 7.4.2.14]
  Tap2 (138828189): (RefSeq) antigen peptide transporter 2 [K05654; EC 7.4.2.14]
  Actg1 (138833242): actin beta/gamma 1 [K05692]
  Actb (138834776): actin beta/gamma 1 [K05692]
  Itgb1 (138805703): integrin beta 1 [K05719]
  Syk (138834702): spleen tyrosine kinase [K05855; EC 2.7.10.2]
  Cd36 (138809621): CD36 antigen [K06259]
  138812202: low affinity immunoglobulin gamma Fc receptor III [K06463]
  138831896: integrin beta 2 [K06464]
  Itgb2 (138832590): integrin beta 2 [K06464]
  138812110: low affinity immunoglobulin gamma Fc receptor II-a [K06472]
  Itga2 (138840781): integrin alpha 2 [K06481]
  Itga5 (138816427): integrin alpha 5 [K06484]
  Itgav (138825119): integrin alpha V [K06487]
  Itgb3 (138830854): integrin beta 3 [K06493]
  Cd63 (138841642): CD63 antigen [K06497]
  138827300: high affinity immunoglobulin gamma Fc receptor I [K06498]
  Fcgr1a (138827451): high affinity immunoglobulin gamma Fc receptor I [K06498]
  Msr1 (138823215): macrophage scavenger receptor 1 [K06558]
  Mrc1 (138805616): mannose receptor, C type [K06560]
  Pla2r1 (138826963): mannose receptor, C type [K06560]
  Mrc2 (138830859): mannose receptor, C type [K06560]
  Cd209 (138813438): CD209 antigen [K06563]
  138813439: CD209 antigen-like protein E [K06563]
  Itgb5 (138832282): integrin beta 5 [K06588]
  138828292: HLA class I histocompatibility antigen, B alpha chain-like [K06751]
  138828181: HLA class II histocompatibility antigen, DO alpha chain [K06752]
  138828193: H-2 class II histocompatibility antigen, E-S beta chain-like isoform X1 [K06752]
  Sec61g (138809447): protein transport protein SEC61 subunit gamma and related proteins [K07342]
  138822036: protein transport protein SEC61 subunit gamma and related proteins [K07342]
  138840327: tubulin alpha-1A chain [K07374]
  138840336: tubulin alpha-1C chain [K07374]
  Tubb3 (138803754): tubulin beta-3 chain isoform X1 [K07375]
  138805391: tubulin beta-2 chain-like isoform X1 [K07375]
  138810927: tubulin beta-2 chain-like isoform X1 [K07375]
  138814870: tubulin beta-2 chain-like isoform X1 [K07375]
  138819623: tubulin beta-2 chain-like [K07375]
  Tubb6 (138832137): tubulin beta-6 chain [K07375]
  Rac2 (138811710): Ras-related C3 botulinum toxin substrate 2 [K07860]
  Rab27a (138808982): Ras-related protein Rab-27A [K07885]
  Rab27b (138831977): Ras-related protein Rab-27B [K07886]
  Rab5a (138824669): Ras-related protein Rab-5A [K07887]
  Rab5b (138841804): Ras-related protein Rab-5B [K07888]
  Rab5c (138831003): Ras-related protein Rab-5C [K07889]
  138806614: ras-related protein Rab-7a [K07897; EC 3.6.5.2]
  Rab7b (138841117): Ras-related protein Rab-7B [K07898]
  Ncf2 (138835762): neutrophil cytosolic factor 2 [K08010]
  Ncf1 (138836903): neutrophil cytosolic factor 1 [K08011]
  Ncf4 (138811914): neutrophil cytosolic factor 4 [K08012]
  138823818: neutrophil cytosolic factor 4 [K08012]
  Canx (138807946): calnexin [K08054]
  138803525: calreticulin-like [K08057]
  138817755: calreticulin [K08057]
  Pik3r4 (138815968): phosphoinositide-3-kinase, regulatory subunit 4 [K08333; EC 2.7.11.1]
  Becn1 (138830971): beclin [K08334]
  Becn2 (138835600): beclin [K08334]
  Atg12 (138833160): ubiquitin-like protein ATG12 [K08336]
  138822707: ubiquitin-like modifier-activating enzyme ATG7 isoform X1 [K08337]
  Atg5 (138819487): autophagy-related protein 5 [K08339]
  Gabarap (138813259): GABA(A) receptor-associated protein [K08341]
  Gabarapl1 (138820130): GABA(A) receptor-associated protein [K08341]
  138825103: GABA(A) receptor-associated protein [K08341]
  138826699: GABA(A) receptor-associated protein [K08341]
  Atg4b (138812151): cysteine protease ATG4 [K08342; EC 3.4.22.-]
  Atg4d (138813812): cysteine protease ATG4 [K08342; EC 3.4.22.-]
  Atg4c (138818058): cysteine protease ATG4 [K08342; EC 3.4.22.-]
  Atg4a (138840134): cysteine protease ATG4 [K08342; EC 3.4.22.-]
  Atg3 (138832373): ubiquitin-like-conjugating enzyme ATG3 [K08343]
  Stx7 (138819470): syntaxin 7 [K08488]
  Stx18 (138820866): syntaxin 18 [K08492]
  Snap23 (138816256): synaptosomal-associated protein 23 [K08508]
  Vamp7 (138839941): vesicle-associated membrane protein 7 [K08515]
  Sec22b (138817148): vesicle transport protein SEC22 [K08517]
  Sec61b (138819259): protein transport protein SEC61 subunit beta [K09481]
  Sftpa1 (138825940): pulmonary surfactant-associated protein A [K10067]
  Sftpd (138825939): pulmonary surfactant-associated protein D [K10068]
  Tlr2 (138826890): toll-like receptor 2 [K10159]
  Tlr4 (138820739): toll-like receptor 4 [K10160]
  Tlr6 (138820588): toll-like receptor 6 [K10169]
  Dync1h1 (138810431): dynein cytoplasmic 1 heavy chain [K10413]
  Dync1i1 (138809700): dynein cytoplasmic 1 intermediate chain [K10415]
  Dync1i2 (138826031): dynein cytoplasmic 1 intermediate chain [K10415]
  Dync2li1 (138829029): dynein cytoplasmic 2 light intermediate chain [K10417]
  Dynlrb1 (138816904): dynein light chain roadblock-type [K10419]
  138823496: dynein light chain roadblock-type [K10419]
  138825075: dynein light chain roadblock-type [K10419]
  Dynlt1 (138819236): dynein light chain Tctex-type 1/3 [K10420]
  Dynlt3 (138840411): dynein light chain Tctex-type 1/3 [K10420]
  Dctn2 (138803425): dynactin 2 [K10424]
  Dctn3 (138818127): dynactin 3 [K10425]
  Dctn4 (138837508): dynactin 4 [K10426]
  Dctn5 (138815056): dynactin 5 [K10427]
  Dctn6 (138823197): dynactin 6 [K10428]
  Map1lc3a (138816906): microtubule-associated protein 1 light chain [K10435]
  Mpo (138830349): myeloperoxidase [K10789; EC 1.11.2.2]
  Sec61a2 (138805571): protein transport protein SEC61 subunit alpha [K10956]
  138806605: protein transport protein SEC61 subunit alpha [K10956]
  138824874: protein transport protein SEC61 subunit alpha [K10956]
  Anpep (138842075): aminopeptidase N [K11140; EC 3.4.11.2]
  Hgs (138833246): hepatocyte growth factor-regulated tyrosine kinase substrate [K12182]
  Eea1 (138805165): early endosome antigen 1 [K12478]
  138812200: low affinity immunoglobulin gamma Fc receptor II-b [K12560]
  138837703: nitric oxide synthase 1 isoform X1 [K13240; EC 1.14.13.39]
  Vamp2 (138813208): vesicle-associated membrane protein 2 [K13504]
  Vamp3 (138838134): vesicle-associated membrane protein 3 [K13505]
  Stx12 (138838232): syntaxin 12/13 [K13813]
  Rilp (138830761): Rab-interacting lysosomal protein [K13883]
  Marco (138826632): macrophage receptor with collagenous structure [K13884]
  Scarb1 (138828756): scavenger receptor class B, member 1 [K13885]
  Actr1b (138804284): centractin [K16575]
  138807809: centractin [K16575]
  Actr1a (138808379): centractin [K16575]
  Actr10 (138834051): actin-related protein 10 [K16576]
  Thbs1 (138816188): thrombospondin 1 [K16857]
  Ltf (138824001): lactotransferrin [K17283; EC 3.4.21.-]
  Atg16l1 (138821860): autophagy-related protein 16-1 [K17890]
  Rubcn (138832269): run domain Beclin-1 interacting and cysteine-rich containing protein [K19330]
  Rabgef1 (138836917): Rab5 GDP/GTP exchange factor [K20131]
  138815746: oxysterol-binding protein-related protein 1/2 [K20174]
  Osbpl1a (138832072): oxysterol-binding protein-related protein 1/2 [K20174]
  138841338: oxysterol-binding protein-related protein 1/2 [K20174]
  Vps16 (138816808): vacuolar protein sorting-associated protein 16 [K20180]
  Vps18 (138816226): vacuolar protein sorting-associated protein 18 [K20181]
  Vps39 (138816247): Vam6/Vps39-like protein vacuolar protein sorting-associated protein 39 [K20183]
  Vps41 (138811021): vacuolar protein sorting-associated protein 41 [K20184]
  Atg16l2 (138836426): autophagy-related protein 16-2 [K20868]
  Uvrag (138836386): UV radiation resistance-associated gene protein [K21249]
  Cybb (138840412): NADPH oxidase 2 [K21421; EC 1.-.-.-]
  Dnm2 (138813802): dynamin 2 [K23484; EC 3.6.5.5]
  Timd4 (138807981): T-cell immunoglobulin and mucin domain-containing protein 4 [K26936]
  Ccz1 (138834802): vacuolar fusion protein CCZ1, animal type [K27045]
  Gapvd1 (138821381): GTPase-activating protein and VPS9 domain-containing protein 1 [K27566]

The pathway described above: Phagosome - Dipodomys merriami (Merriam's kangaroo rat)
KEGG pathway dmer04145
Class: Cellular Processes > Transport and catabolism
